Gemmobacter-aquarius (paromita98/RECONSTRUCTION-OF-GENOME-SCALE-METABOLIC-MODEL): gamma-resorcylate degradation II
Organism: Paragemmobacter aquarius
5 reactions and 2 genes.

1. Benzene-1,2,4-triol:oxygen 1,2-oxidoreductase (decyclizing) (rxn02745_c0), EC 1.13.11.37
   O2 + Hydroxyquinol → 2 H+ + Maleylacetate  (cytosol)
   Genes: NZ_CP028918_1_315126_315965

2. 3-oxoadipate:NAD+ oxidoreductase (rxn02141_c0), EC 1.3.1.32
   H+ + NADH + Maleylacetate → NAD + 3-Oxoadipate  (cytosol)
   Genes: NZ_CP028918_1_301839_302882

3. 3-oxoadipate:NADP+ oxidoreductase (rxn02142_c0), EC 1.3.1.32
   H+ + NADPH + Maleylacetate → NADP + 3-Oxoadipate  (cytosol)
   Genes: NZ_CP028918_1_301839_302882

4. Benzene-1,2,4-triol:oxygen 1,2-oxidoreductase (decyclizing) (rxn02852_c0), EC 1.13.11.37
   O2 + Hydroxyquinol → 2 H+ + 3-Hydroxy-cis,cis-muconate  (cytosol)
   Genes: NZ_CP028918_1_315126_315965

5. maleylacetate reductase (rxn16086_c0), EC 1.3.1.32
   H+ + NADH + 5-Methylmaleylacetate → NAD + 2-Methyl-3-oxoadipate  (cytosol)
   Genes: NZ_CP028918_1_301839_302882